Cell wall polysaccharide biosynthesis in Pseudonocardia endophytica

Class: Cell wall biogenesis. Proteins placed by automatic annotation (unreviewed entries).

Other members. Genes: EV378_3247 (A0A4V2PJ68)
